Riboflavin biosynthesis in Shinella fusca

Class: Cofactor biosynthesis. Proteins placed by automatic annotation (unreviewed entries).

Sub-pathway: 2-hydroxy-3-oxobutyl phosphate from D-ribulose 5-phosphate
Step 1 of 1: 3,4-dihydroxy-2-butanone-4-phosphate synthase (EC 4.1.99.12). Genes: ribB (HNQ66_004146, A0A7W8DW41)
  D-ribulose 5-phosphate = (2S)-2-hydroxy-3-oxobutyl phosphate + formate + H(+) [RHEA:18457]

Sub-pathway: riboflavin from 2-hydroxy-3-oxobutyl phosphate and 5-amino-6-(D-ribitylamino)uracil
Step 1 of 2: 6,7-dimethyl-8-ribityllumazine synthase (EC 2.5.1.78). Genes: ribH (HNQ66_000381, A0A7W7YRJ7), ribH (HNQ66_002617, A0A7W7YVS6)
  (2S)-2-hydroxy-3-oxobutyl phosphate + 5-amino-6-(D-ribitylamino)uracil = 6,7-dimethyl-8-(1-D-ribityl)lumazine + phosphate + 2 H2O + H(+) [RHEA:26152]

Not placed at a step:
Other members. Genes: HNQ66_002620 (A0A7W7YVX6)
